A KEGG organism pathway
Organism: Humulus lupulus (common hop) (Eukaryotes > Plants > Eudicots > Hemp family)
Derived from the reference map by orthology, which does not show that the pathway is active here.
Only part of this genome's gene assignments is listed here.

## Interactions and regulation (reference wiring, genes placed by orthology)
133797132 [MAP2K1] phosphorylates 133788484 [ERK].
133788484 [ERK] indirectly induces expression of 133782875 [ATP2A].
133795927 [RAB5A]/133797024 [RAB5A]/133797924 [RAB5A] binds 133831729 [VPS3] group (133831729 [VPS3], 133797417 [VPS8], 133818375 [VPS11], 133817275 [VPS16], 133817684 [VPS18], 133797920 [VPS33A]).
S-Adenosyl-L-methionine activates 133790949 [DNMT3].
133790949 [DNMT3] indirectly inhibits 133818438 [DUSP2S].
133818438 [DUSP2S] inhibits 133788484 [ERK].
133818375 [VPS11] group (133818375 [VPS11], 133817275 [VPS16], 133817684 [VPS18], 133797920 [VPS33A], 133812622 [VPS39], 133816879 [VPS41]) binds 133803646 [RAB7A].

## Genes
133834224: ubiquinol-cytochrome c reductase iron-sulfur subunit [K00411; EC 7.1.1.8]
133797651: arginase [K01476; EC 3.5.3.1]
133804225: ornithine decarboxylase [K01581; EC 4.1.1.17]
133797132: mitogen-activated protein kinase kinase 1 [K04368; EC 2.7.12.2]
133788484: mitogen-activated protein kinase 1/3 [K04371; EC 2.7.11.24]
133807245: rac-like GTP-binding protein 5 [K04392]
133817406: rac-like GTP-binding protein RAC2 [K04392]
133818438: dual specificity protein phosphatase [K04459; EC 3.1.3.16, 3.1.3.48]
133794155: sphingosine kinase [K04718; EC 2.7.1.91]
133782875: P-type Ca2+ transporter type 2A [K05853; EC 7.2.2.10]
133795927: ras-related protein RHN1-like isoform X1 [K07887]
133797024: ras-related protein RHN1-like [K07887]
133797924: ras-related protein RABF1 [K07887]
133803646: ras-related protein Rab7 [K07897; EC 3.6.5.2]
133790949: DNA (cytosine-5)-methyltransferase 3 [K17398; EC 2.1.1.37]
133831729: vacuolar protein sorting-associated protein 3 [K20177]
133797417: vacuolar protein sorting-associated protein 8 [K20178]
133818375: vacuolar protein sorting-associated protein 11 [K20179]
133817275: vacuolar protein sorting-associated protein 16 [K20180]
133817684: vacuolar protein sorting-associated protein 18 [K20181]
133797920: vacuolar protein sorting-associated protein 33A [K20182]
133812622: Vam6/Vps39-like protein vacuolar protein sorting-associated protein 39 [K20183]
133816879: vacuolar protein sorting-associated protein 41 [K20184]

The pathway described above: Efferocytosis - Humulus lupulus (common hop)
KEGG pathway hlp04148
Class: Cellular Processes > Transport and catabolism
